Enterobacter cloacae AR_0163
============================

Carbohydrate-active enzymes of this genome, by CAZy family (locus or protein name [GenBank protein]).
Taxonomy ID: 550
Lineage: cellular organisms; Bacteria; Pseudomonadati; Pseudomonadota; Gammaproteobacteria; Enterobacterales; Enterobacteriaceae; Enterobacter; complex; Enterobacter cloacae
Glycoside Hydrolases (GH) in 71 proteins; GlycosylTransferases (GT) in 43 proteins; Polysaccharide Lyases (PL) in 1 proteins; Carbohydrate Esterases (CE) in 6 proteins; Auxiliary Activitys (AA) in 1 proteins; Carbohydrate-Binding Modules (CBM) in 13 proteins

GH1 (5): AM409_18815 [ARZ80154.1]; AM409_19105 [ARZ80210.1]; AM409_04705 [ARZ77594.1]; AM409_11945 [ARZ78935.1]; AM409_19635 [ARZ80310.1]
GH2 (3): AM409_17865 (LacZ) [ARZ79990.1]; AM409_21280 [ARZ80605.1]; AM409_06490 (LacZ) [ARZ77922.1]
GH3 (3): AM409_22380 [ARZ80808.1]; AM409_02125 [ARZ77111.1]; AM409_03035 [ARZ77284.1]
GH4 (4): AM409_12080 [ARZ78960.1]; AM409_06735 [ARZ77969.1]; AM409_20925 [ARZ80540.1]; AM409_02320 [ARZ77148.1]
GH5 (1): AM409_08820 [ARZ78354.1]
GH8 (1): AM409_13405 [ARZ79195.1]
GH13 (6): AM409_18955 [ARZ80180.1]; AM409_13225 [ARZ79171.1]; AM409_09035 [ARZ78391.1]; AM409_23235 [ARZ80973.1]; AM409_00460 [ARZ76802.1]; AM409_24855 [ARZ81273.1]
GH18 (1): AM409_02485 [ARZ77179.1]
GH18+CBM5+CBM5 (1): AM409_04120 [ARZ77483.1]
GH19 (2): AM409_02685 [ARZ77219.1]; AM409_20555 [ARZ80473.1]
GH20 (1): AM409_09010 [ARZ78388.1]
GH23 (6): AM409_04115 [ARZ77482.1]; AM409_25415 [ARZ81518.1]; AM409_18465 [ARZ80091.1]; AM409_23990 [ARZ81115.1]; AM409_20785 [ARZ80514.1]; AM409_08340 [ARZ78265.1]
GH23+CBM50+CBM50 (1): AM409_07285 [ARZ78070.1]
GH24 (1): AM409_13470 (fragment) [ARZ79207.1]
GH31 (4): AM409_02820 [ARZ77243.1]; AM409_11650 [ARZ78878.1]; AM409_12520 [ARZ79040.1]; AM409_04680 [ARZ77589.1]
GH32 (1): AM409_00375 [ARZ76786.1]
GH36 (2): AM409_12660 [ARZ79068.1]; AM409_15220 [ARZ79531.1]
GH37 (2): AM409_13485 (TreF) [ARZ79210.1]; AM409_24005 (TreA) [ARZ81118.1]
GH38 (2): AM409_05220 [ARZ77685.1]; AM409_09055 [ARZ78395.1]
GH43 (1): AM409_07810 [ARZ78164.1]
GH43+CBM91 (1): AM409_08935 [ARZ78375.1]
GH63 (1): AM409_21260 [ARZ80601.1]
GH65 (1): AM409_24890 [ARZ81279.1]
GH73 (2): AM409_03175 [ARZ77310.1]; AM409_13235 [ARZ81412.1]
GH77 (1): AM409_13930 [ARZ79296.1]
GH88 (1): AM409_15815 [ARZ79645.1]
GH102 (1): AM409_19235 [ARZ80233.1]
GH103 (1): AM409_19715 [ARZ80326.1]
GH105 (1): AM409_23560 [ARZ81479.1]
GH127 (1): AM409_13155 [ARZ79157.1]
GH154 (1): AM409_15805 [ARZ79643.1]
GH186 (2): AM409_03335 (MdoG) [ARZ77340.1]; AM409_00785 (MdoD) [ARZ76862.1]
GHnc (3): AM409_10160 [ARZ78603.1]; AM409_16340 [ARZ79733.1]; AM409_03085 [ARZ77294.1]
GT1 (1): AM409_04725 [ARZ77598.1]
GT2 (12): AM409_11500 [ARZ78848.1]; AM409_13565 [ARZ79225.1]; AM409_03330 [ARZ77339.1]; AM409_22685 [ARZ80868.1]; AM409_22705 [ARZ80872.1]; AM409_11465 [ARZ78841.1]; AM409_11490 [ARZ78846.1]; AM409_18355 [ARZ80073.1]; AM409_13640 [ARZ79240.1]; AM409_11420 [ARZ78833.1]; AM409_22800 [ARZ80891.1]; AM409_13395 (BcsA) [ARZ79193.1]
GT4 (5): AM409_22795 [ARZ80890.1]; AM409_22730 [ARZ80877.1]; AM409_11485 [ARZ78845.1]; AM409_22760 [ARZ80883.1]; AM409_11480 [ARZ78844.1]
GT5 (1): AM409_13890 [ARZ79288.1]
GT8 (1): AM409_08645 [ARZ78320.1]
GT9 (3): AM409_11455 [ARZ78839.1]; AM409_11475 [ARZ78843.1]; AM409_11450 [ARZ78838.1]
GT19 (1): AM409_07435 [ARZ78093.1]
GT20 (1): AM409_23440 [ARZ81009.1]
GT25 (1): AM409_01295 [ARZ76957.1]
GT26 (1): AM409_11300 [ARZ78810.1]
GT28 (1): AM409_07910 [ARZ78182.1]
GT30 (1): AM409_11495 [ARZ78847.1]
GT35 (2): AM409_13895 [ARZ79289.1]; AM409_13925 [ARZ79295.1]
GT51 (4): AM409_07610 [ARZ78128.1]; AM409_14030 [ARZ79315.1]; AM409_14905 [ARZ79474.1]; AM409_20940 [ARZ80543.1]
GT56 (1): AM409_11310 [ARZ78812.1]
GT83 (1): AM409_13580 [ARZ79228.1]
GT119 (2): AM409_07915 [ARZ78183.1]; AM409_05575 [ARZ77743.1]
GT120 (1): AM409_11305 [ARZ78811.1]
GT121 (1): AM409_08640 [ARZ78319.1]
GTnc (2): AM409_02660 [ARZ77214.1]; AM409_22695 [ARZ80870.1]
PL22 (1): AM409_19025 [ARZ80194.1]
CE4+GH153 (1): AM409_18360 [ARZ80074.1]
CE8 (1): AM409_05045 [ARZ77656.1]
CE9 (2): AM409_05415 [ARZ77719.1]; AM409_15245 [ARZ79536.1]
CE11 (2): AM409_09970 [ARZ78568.1]; AM409_07880 [ARZ78176.1]
AA10+CBM73 (1): AM409_09005 [ARZ78387.1]
CBM34+GH13 (1): AM409_06865 [ARZ77993.1]
CBM48+GH13 (3): AM409_13880 [ARZ79286.1]; AM409_00465 [ARZ76803.1]; AM409_00455 [ARZ76801.1]
CBM50 (4): AM409_19495 (NlpD) [ARZ80283.1]; AM409_23650 [ARZ81049.1]; AM409_15820 [ARZ79646.1]; AM409_18880 [ARZ80166.1]
CBMnc+GH13 (1): AM409_13875 [ARZ79285.1]